Amino acid metabolism > amino acid degradation > arginine > arginase
Zea mays, MapMan bin assignment (MapMan store resource 537)

Identifier: 4.6.1.1
Parent bin: Amino acid metabolism > amino acid degradation > arginine

Genes assigned to this bin (1):
- LOC100272721 (uncharacterized LOC100272721)
